Citrate cycle (TCA cycle) - Homarus americanus (American lobster)
KEGG pathway hame00020
Organism: Homarus americanus (American lobster) (Eukaryotes > Animals > other Arthropods > Crustaceans)
Genes are placed on KEGG's reference pathway by orthology. The organism may not use every step.
Class: Metabolism > Carbohydrate metabolism

## Citrate cycle (TCA cycle, Krebs cycle) (module M00009, complete in this genome)
1) Acetyl-CoA + Oxaloacetate <=> Citrate. Citrate + CoA <=> Acetyl-CoA + H2O + Oxaloacetate (R00351, EC 2.3.3.1). Catalysed by citrate synthase: kdn (121862461).
2) Citrate <=> Isocitrate. Citrate <=> cis-Aconitate + H2O (R01325, EC 4.2.1.3). Catalysed by aconitate hydratase: 121858389, 121859553. Then: Isocitrate <=> cis-Aconitate + H2O (R01900, EC 4.2.1.3). Catalysed by aconitate hydratase: 121858389, 121859553. Alternatively: Citrate <=> Isocitrate (R01324, EC 4.2.1.3). Catalysed by aconitate hydratase: 121858389, 121859553.
3) Isocitrate => 2-Oxoglutarate. Isocitrate + NADP+ <=> Oxalosuccinate + NADPH + H+ (R01899, EC 1.1.1.42). Catalysed by isocitrate dehydrogenase: 121860402, Idh (121880047). Then: Oxalosuccinate <=> 2-Oxoglutarate + CO2 (R00268, EC 1.1.1.42). Catalysed by isocitrate dehydrogenase: 121860402, Idh. Alternatively: Isocitrate + NADP+ <=> 2-Oxoglutarate + CO2 + NADPH + H+ (R00267, EC 1.1.1.42). Catalysed by isocitrate dehydrogenase: 121860402, Idh. Alternatively: Isocitrate + NAD+ <=> 2-Oxoglutarate + CO2 + NADH + H+ (R00709, EC 1.1.1.41). Catalysed by isocitrate dehydrogenase (NAD+): Idh3g (121865071), Idh3b (121865978), Idh3a (121878070).
4) 2-Oxoglutarate + Enzyme N6-(lipoyl)lysine => [Dihydrolipoyllysine-residue succinyltransferase] S-succinyldihydrolipoyllysine. 2-Oxoglutarate + Thiamin diphosphate <=> 3-Carboxy-1-hydroxypropyl-ThPP + CO2 (R00621, EC 1.2.4.2). Catalysed by 2-oxoglutarate dehydrogenase E1 component: Nc73EF (121877216). Then: 3-Carboxy-1-hydroxypropyl-ThPP + Enzyme N6-(lipoyl)lysine <=> [Dihydrolipoyllysine-residue succinyltransferase] S-succinyldihydrolipoyllysine + Thiamin diphosphate (R03316, EC 1.2.4.2). Catalysed by 2-oxoglutarate dehydrogenase E1 component: Nc73EF. Alternatively: 2-Oxoglutarate + Enzyme N6-(lipoyl)lysine <=> [Dihydrolipoyllysine-residue succinyltransferase] S-succinyldihydrolipoyllysine + CO2 (R01700, EC 1.2.4.2). Catalysed by 2-oxoglutarate dehydrogenase E1 component: Nc73EF.
5) [Dihydrolipoyllysine-residue succinyltransferase] S-succinyldihydrolipoyllysine <=> Succinyl-CoA + Enzyme N6-(dihydrolipoyl)lysine. Succinyl-CoA + Enzyme N6-(dihydrolipoyl)lysine <=> CoA + [Dihydrolipoyllysine-residue succinyltransferase] S-succinyldihydrolipoyllysine (R02570, EC 2.3.1.61). Catalysed by 2-oxoglutarate dehydrogenase E2 component (dihydrolipoamide succinyltransferase): 121856335.
6) Enzyme N6-(dihydrolipoyl)lysine <=> Enzyme N6-(lipoyl)lysine. Enzyme N6-(dihydrolipoyl)lysine + NAD+ <=> Enzyme N6-(lipoyl)lysine + NADH + H+ (R07618, EC 1.8.1.4). Catalysed by dihydrolipoyl dehydrogenase: 121858271.
7) Succinyl-CoA <=> Succinate. GTP + Succinate + CoA <=> GDP + Orthophosphate + Succinyl-CoA (R00432, EC 6.2.1.4). Catalysed by succinyl-CoA synthetase alpha subunit: Scsalpha1 (121872875); succinyl-CoA synthetase beta subunit: ScsbetaA (121856932), ScsbetaG (121860976). Alternatively: ITP + Succinate + CoA <=> IDP + Orthophosphate + Succinyl-CoA (R00727, EC 6.2.1.4). Catalysed by succinyl-CoA synthetase alpha subunit: Scsalpha1; succinyl-CoA synthetase beta subunit: ScsbetaA, ScsbetaG.
8) Succinate <=> Fumarate. Quinone + Succinate <=> Hydroquinone + Fumarate (R02164, EC 1.3.5.1). Catalysed by succinate dehydrogenase (ubiquinone) flavoprotein subunit: SdhA (121870772); succinate dehydrogenase (ubiquinone) iron-sulfur subunit: SdhB (121867982); succinate dehydrogenase (ubiquinone) cytochrome b560 subunit: SdhC (121876644); succinate dehydrogenase (ubiquinone) membrane anchor subunit: SdhD (121871942).
9) Fumarate <=> (S)-Malate. (S)-Malate <=> Fumarate + H2O (R01082, EC 4.2.1.2). Catalysed by fumarate hydratase, class II: 121878027.
10) (S)-Malate <=> Oxaloacetate. (S)-Malate + NAD+ <=> Oxaloacetate + NADH + H+ (R00342, EC 1.1.1.37). Catalysed by malate dehydrogenase: Mdh1 (121858877); malate dehydrogenase: Mdh2 (121862434).

## Pyruvate oxidation, pyruvate => acetyl-CoA (module M00307, complete in this genome)
1) Pyruvate + Thiamin diphosphate => 2-(alpha-Hydroxyethyl)thiamine diphosphate. Pyruvate + Thiamin diphosphate <=> 2-(alpha-Hydroxyethyl)thiamine diphosphate + CO2 (R00014, EC 1.2.4.1). Catalysed by pyruvate dehydrogenase E1 component subunit alpha: 121866550, 121876851; pyruvate dehydrogenase E1 component subunit beta: Pdhb (121866467).
2) 2-(alpha-Hydroxyethyl)thiamine diphosphate + Enzyme N6-(lipoyl)lysine <=> [Dihydrolipoyllysine-residue acetyltransferase] S-acetyldihydrolipoyllysine + Thiamin diphosphate (R03270, EC 1.2.4.1). Catalysed by pyruvate dehydrogenase E1 component subunit alpha: 121866550, 121876851; pyruvate dehydrogenase E1 component subunit beta: Pdhb.
3) [Dihydrolipoyllysine-residue acetyltransferase] S-acetyldihydrolipoyllysine <=> Acetyl-CoA + Enzyme N6-(dihydrolipoyl)lysine. Acetyl-CoA + Enzyme N6-(dihydrolipoyl)lysine <=> CoA + [Dihydrolipoyllysine-residue acetyltransferase] S-acetyldihydrolipoyllysine (R02569, EC 2.3.1.12). Catalysed by pyruvate dehydrogenase E2 component (dihydrolipoyllysine-residue acetyltransferase): muc (121876707).
- Alternative to steps 1-3: Pyruvate => Acetyl-CoA. Pyruvate + CoA + NAD+ <=> Acetyl-CoA + CO2 + NADH + H+ (R00209, EC 1.2.1.104). Catalysed by pyruvate dehydrogenase E1 component subunit alpha: 121866550, 121876851; pyruvate dehydrogenase E1 component subunit beta: Pdhb; dihydrolipoyl dehydrogenase: 121858271; pyruvate dehydrogenase E2 component (dihydrolipoyllysine-residue acetyltransferase): muc.
4) Enzyme N6-(dihydrolipoyl)lysine <=> Enzyme N6-(lipoyl)lysine. Reaction R07618 (121858271), as in step 6 of module M00009.

## Further reactions
- Acetyl-CoA + Oxaloacetate <=> Citrate. ATP + Citrate + CoA <=> ADP + Orthophosphate + Acetyl-CoA + Oxaloacetate (R00352, EC 2.3.3.8). Catalysed by ATP citrate (pro-S)-lyase: ATPCL (121853184).
- Oxaloacetate => Phosphoenolpyruvate. GTP + Oxaloacetate <=> GDP + Phosphoenolpyruvate + CO2 (R00431, EC 4.1.1.32). Catalysed by phosphoenolpyruvate carboxykinase (GTP): 121879005, 121879006, 121879007.
- Oxaloacetate => Phosphoenolpyruvate. ITP + Oxaloacetate <=> IDP + Phosphoenolpyruvate + CO2 (R00726, EC 4.1.1.32). Catalysed by phosphoenolpyruvate carboxykinase (GTP): 121879005, 121879006, 121879007.
- Pyruvate => Oxaloacetate. ATP + Pyruvate + HCO3- <=> ADP + Orthophosphate + Oxaloacetate (R00344, EC 6.4.1.1). Catalysed by pyruvate carboxylase: PCB (121876062).

## Other genes on the map
- 121864255: pyruvate dehydrogenase protein X component, mitochondrial-like [K13997]

## Modules complete in this genome
- Citrate cycle, first carbon oxidation, oxaloacetate => 2-oxoglutarate (M00010)
- Citrate cycle, second carbon oxidation, 2-oxoglutarate => oxaloacetate (M00011)
- Gluconeogenesis, oxaloacetate => fructose-6P (M00003)
- Citrate cycle (TCA cycle, Krebs cycle) (M00009)
- Pyruvate oxidation, pyruvate => acetyl-CoA (M00307)
